Cellular respiration > oxidative phosphorylation > NADH dehydrogenase complex > assembly > assembly factor (NDUFAF4)
Manihot esculenta, MapMan bin assignment (MapMan store resource 540)

Identifier: 2.4.1.5.5
Parent bin: Cellular respiration > oxidative phosphorylation > NADH dehydrogenase complex > assembly

Genes assigned to this bin (2):
- LOC110601886 (uncharacterized LOC110601886)
- LOC110611757 (uncharacterized LOC110611757)
